Pathway: Flagellar assembly - Capnocytophaga gingivalis
KEGG pathway cgh02040
Organism: Capnocytophaga gingivalis (Prokaryotes > Bacteria > Bacteroidota > Capnocytophaga)
Genes are placed on KEGG's reference pathway by orthology. The organism may not use every step.
Class: Cellular Processes > Cell motility

Genes:
CGC50_10570: hypothetical protein [K02557]
CGC50_13160: RNA polymerase subunit sigma [K03086]
rpoN (CGC50_00955): RNA polymerase sigma-54 factor [K03092]
